AGORA 1.03 Veillonella ratti ACS-216-V-Col6b: Nucleotide salvage pathway
Organism: Veillonella ratti ACS-216-V-Col6b
4 reactions and 4 genes.

- Adenine + 5-Phospho-alpha-D-ribose 1-diphosphate → AMP + Diphosphate in the cytosol. Adenine Phosphoribosyltransferase (EC 2.4.2.7, 2.4.2.8), encoded by g.28045.CDS.1976.
- Guanine + 5-Phospho-alpha-D-ribose 1-diphosphate → GMP + Diphosphate in the cytosol. Guanine Phosphoribosyltransferase (EC 2.4.2.22, 2.4.2.7, 2.4.2.8), encoded by g.28045.CDS.1923.
- Hypoxanthine + 5-Phospho-alpha-D-ribose 1-diphosphate → IMP + Diphosphate in the cytosol. Hypoxanthine Phosphoribosyltransferase (Hypoxanthine) (EC 2.4.2.8), encoded by g.28045.CDS.1923.
- 5-Phospho-alpha-D-ribose 1-diphosphate + uracil → Diphosphate + UMP in the cytosol. uracil phosphoribosyltransferase (EC 2.4.2.9), encoded by g.28045.CDS.621 and (g.28045.CDS.128 or g.28045.CDS.621).